A KEGG organism pathway
Organism: Haemophilus seminalis (Prokaryotes > Bacteria > other Gammaproteobacteria > Haemophilus)
Derived from the reference map by orthology, which does not show that the pathway is active here.

Reactions:
  3-Hydroxyanthranilate => Cinnavalininate. 2 3-Hydroxyanthranilate + 4 Oxygen <=> Cinnavalininate + 2 Superoxide + 2 Hydrogen peroxide + 2 H+ (R02670, EC 1.11.1.6). Catalysed by catalase: L3077_03230.
  2-Oxoadipate => Glutaryl-CoA. 2-Oxoadipate + CoA + NAD+ <=> Glutaryl-CoA + CO2 + NADH + H+ (R01933, EC 1.2.1.-). Catalysed by dihydrolipoyl dehydrogenase: lpdA (L3077_07855); 2-oxoglutarate dehydrogenase E2 component (dihydrolipoamide succinyltransferase): odhB (L3077_07695).

Name of this pathway: Tryptophan metabolism - Haemophilus seminalis
KEGG pathway hsem00380
Class: Metabolism > Amino acid metabolism
